Acetyl-CoA biosynthesis in Actinomyces marmotae

Class: Metabolic intermediate biosynthesis. Proteins placed by automatic annotation (unreviewed entries).

Sub-pathway: acetyl-CoA from acetate
Step 1 of 2: acetate kinase (EC 2.7.2.1). Genes: ackA (HPC72_02660, A0A6M8AXY6)
  acetate + ATP = acetyl phosphate + ADP [RHEA:11352]
Step 2 of 2: phosphate acetyltransferase (EC 2.3.1.8). Genes: pta (HPC72_02665, A0A6M8B3U0)
  acetyl-CoA + phosphate = acetyl phosphate + CoA [RHEA:19521]
